Organism: Tropicimonas sediminicola. Proteins placed by automatic annotation (unreviewed entries).

Sub-pathway: UMP from uracil
Step 1 of 1: uracil phosphoribosyltransferase (EC 2.4.2.9). Genes: upp (SAMN05421757_11421, A0A239M7I0)
  UMP + diphosphate = 5-phospho-alpha-D-ribose 1-diphosphate + uracil [RHEA:13017]

Pathway: UMP biosynthesis via salvage pathway (pyrimidine metabolism) in Tropicimonas sediminicola.
